# NLGN1
Organism: Homo sapiens
Evidence: text mining, prediction, high-throughput screens or automatic expansion of pathway diagrams; not curated as such by hand
Identifier: Q8N2Q7
Protein name: Neuroligin-1

Text-mined or predicted regulation:
AR (Androgen receptor) regulates transcription of NLGN1 [HTRIdb, ReMap, DoRothEA confidence D; PMID 20610535]
DLX4 (Homeobox protein DLX-4) induces transcription of NLGN1 [ExTRI; PMID 23697635]
Transcription factors without a cited paper, each regulates transcription of NLGN1: AHR, DUX4, FOXP1, HIF1A, MAFB, NANOG, NCOA3, NME2, OTX2, PAX8, PCGF2, PDX1, POU5F1, XBP1 [ReMap, DoRothEA confidence D]; ARNT [ARACNe-GTEx, ReMap, DoRothEA confidence C]; CEBPA, E2F1, EGR1, ETS1, GATA3, PRDM14, RUNX1, SPI1, STAT1, TAL1, TFAP2C, TP53 [PAZAR, DoRothEA confidence D]; CTCF, GATA2, SOX2 [PAZAR, ReMap, DoRothEA confidence B]; EOMES, LEF1, POU4F2 [JASPAR, ReMap, DoRothEA confidence C]; FOXA1 [JASPAR, PAZAR, ReMap, DoRothEA confidence B]; MITF [ARACNe-GTEx, PAZAR, DoRothEA confidence D]